Taurine and hypotaurine metabolism in Ignisphaera aggregans (strain DSM 17230 / JCM 13409 / AQ1.S1)
Subsystem of Path2Models BMID000000140894, a genome-scale metabolic model of Ignisphaera aggregans (strain DSM 17230 / JCM 13409 / AQ1.S1). It holds 2 reactions and 2 genes.
The model assigns no subsystems; reactions are grouped by the KEGG pathway of their KEGG reaction, so a group may be only a fragment of its pathway. Arrows are two-way because the pipeline did not curate directions.

- H2O + NAD(+) + L-glutamate ⇌ H(+) + NADH(2-) + NH4(+) + 2-oxoglutarate in the intracellular. L-glutamate:NAD+ oxidoreductase (deaminating) (EC 1.4.1.2, 1.4.1.3, 1.4.1.4), encoded by Igag_0379.
- H2O + L-alanine zwitterion + NAD(+) ⇌ H(+) + NADH(2-) + NH4(+) + pyruvate in the intracellular. L-Alanine:NAD+ oxidoreductase (deaminating) (EC 1.4.1.1), encoded by MetaCyc_GHAH_1143_MONOMER.

Genes: Igag_0379, MetaCyc_GHAH_1143_MONOMER